phospholipid remodeling (phosphatidylcholine, yeast)

Organism: Anacardium occidentale
Source: CashewCyc enzyme list, placed on PMN pathways by enzyme name (computationally predicted pathway/genome database)

Identifier: PWY-7416
Pathway class: Phosphatidylcholine Biosynthesis
Linked pathways: 1,2-dipalmitoyl-phosphatidylcholine -> phosphatidylcholine biosynthesis V
Evidence in the reference record: experimental
References: PMID 22345606, 14321173, 31173, 14413818, 17726007, 16339082, 22090344, 19608739, 7871882, 16135509, 16267052, 20332534, 9930410, 15588229

Summary (from the reference record of this pathway):
The homeostasis of glycerophospholipids constitutes an indispensable element for buildup, maintenance and component dynamics of cell membranes in all organisms. The many different phospholipid molecular species found in yeast basically vary in their composition of fatty acids esterified to the sn-1 and sn-2 position of a phosphorylated glycerol and a head group which can either be a choline, ethanolamine, L-serine, myo-inositol or the one phospholipid without a head group, i.e. phosphatidate (for example 1-18:1-2-18:1-phosphatidylethanolamine) [PMID 14321173, 22345606]. After the de novo synthesis of phospholipids in the Kennedy pathway (see diacylglycerol and triacylglycerol biosynthesis, phosphatidylcholine biosynthesis I) glycerophospholipids can be degraded (see triacylglycerol degradation, phospholipids degradation) and remodeled (this pathway; see also phospholipid remodeling (phosphatidylethanolamine) and phospholipid remodeling (phosphatidate)). The latter has been proposed by William E.M. Lands [PMID 14413818] who describes in the eponymous 'Lands cycle' a de-acylation-re-acylation process of phospholipids typically characterized by saturated acyl chains at the sn-1 and unsaturated acyl chains at the sn-2 position [PMID 7871882].

This remodeling process starts with the de-acylation at the sn-2 position of phospholipids catalyzed by phospholipases (e.g. phospholipase A2) generating the corresponding lyso-phospholipids. The resulting lyso-phospholipids represent the substrates for acyl-CoA dependent lyso-phospholipid acyltransferases or phospholipid transacylases which can re-acylate the sn-2 position. Generally, the Lands cycle constitutes an exchange of fatty acids at the sn-2 position which is an substantial factor in the maintenance of the homeostasis of phospholipids [PMID 17010666]. This de- and re-acylation process translates into many physiological functions, for example increasing membrane fluidity through a higher percentage of unsaturated acyl chains, re-esterification of exogenous lyso-phospholipids [PMID 17726007], buffering excess toxic fatty acids [PMID 22090344, 19608739] and maintenance of the intrinsic membrane curvature necessary to preserve membrane integrity [PMID 16339082, 31173].

In the phosphatidylcholine remodeling pathway the de-acylation of 1,2-dipalmitoyl-phosphatidylcholine is catalyzed by the phospholipase A2 activity of the triacylglycerol lipase TGL4p [PMID 16135509, 16267052, 20332534] whereas the re-acylation of 1-16:0-2-lysophosphatidylcholine is carried out by the acyl-CoA dependent lyso-phosphatidylcholine acyltransferase (TAZ1p) [PMID 9930410, 15588229]. Phosphatidylcholine (PC) is a very dominant phospholipid species in membranes of most eukaryotic organisms [PMID 17010666] and as such its homeostasis must be under a very tight control to ensure the proper functioning of cell membranes [PMID 16339082].

Reactions in order:
1. 1,2-dipalmitoyl-phosphatidylcholine + H2O => 1-16:0-2-lysophosphatidylcholine + palmitate + H+ (EC 3.1.1.4; RXN-15065)
   no enzyme is linked to this step in the database
   follows step 2
2. 1-16:0-2-lysophosphatidylcholine + palmitoyl-CoA <=> 1,2-dipalmitoyl-phosphatidylcholine + coenzyme A (EC 2.3.1.23; RXN-15066)
   no enzyme is linked to this step in the database
   follows step 3
3. a phosphatidylcholine + a 1,2-diacyl-sn-glycerol => a triacyl-sn-glycerol + a 2-lysophosphatidylcholine (EC 2.3.1.158; RXN-1641)
   enzyme: Phospholipid:diacylglycerol acyltransferase, encoded by Anaoc.1265s0003, Anaoc.0689s0003, Anaoc.0214s0001, Anaoc.0007s0476, Anaoc.0004s1015, Anaoc.0006s1012, Anaoc.0019s0613, Anaoc.0005s1433, Anaoc.0005s1434

Genes (9): Anaoc.1265s0003, Anaoc.0689s0003, Anaoc.0214s0001, Anaoc.0007s0476, Anaoc.0004s1015, Anaoc.0006s1012, Anaoc.0019s0613, Anaoc.0005s1433, Anaoc.0005s1434
